# Tryptophan metabolism - Gilvimarinus sp. DA14
KEGG pathway gil00380
Organism: Gilvimarinus sp. DA14 (Prokaryotes > Bacteria > other Gammaproteobacteria > Gilvimarinus)
Derived from the reference map by orthology, which does not show that the pathway is active here.
Only part of this genome's gene assignments is listed here.
Class: Metabolism > Amino acid metabolism

[Reactions]
  3-Hydroxyanthranilate => Cinnavalininate. 2 3-Hydroxyanthranilate + 4 Oxygen <=> Cinnavalininate + 2 Superoxide + 2 Hydrogen peroxide + 2 H+ (R02670, EC 1.11.1.21, 1.11.1.6). Catalysed by catalase: NHM04_06625, NHM04_17220; catalase-peroxidase: katG (NHM04_06560), katG (NHM04_10350).
  2-Oxoadipate => Glutaryl-CoA. 2-Oxoadipate + CoA + NAD+ <=> Glutaryl-CoA + CO2 + NADH + H+ (R01933, EC 1.2.1.-). Catalysed by dihydrolipoyl dehydrogenase: lpdA (NHM04_00675); 2-oxoglutarate dehydrogenase E2 component (dihydrolipoamide succinyltransferase): odhB (NHM04_00670).
  Crotonoyl-CoA => (S)-3-Hydroxybutanoyl-CoA. (S)-3-Hydroxybutanoyl-CoA <=> Crotonoyl-CoA + H2O (R03026, EC 4.2.1.17). Catalysed by 3-hydroxyacyl-CoA dehydrogenase / enoyl-CoA hydratase / 3-hydroxybutyryl-CoA epimerase / enoyl-CoA isomerase: fadB (NHM04_01860).
  (S)-3-Hydroxybutanoyl-CoA => Acetoacetyl-CoA. (S)-3-Hydroxybutanoyl-CoA + NAD+ <=> Acetoacetyl-CoA + NADH + H+ (R01975, EC 1.1.1.35). Catalysed by 3-hydroxyacyl-CoA dehydrogenase / enoyl-CoA hydratase / 3-hydroxybutyryl-CoA epimerase / enoyl-CoA isomerase: fadB.
  Acetoacetyl-CoA => Acetyl-CoA. 2 Acetyl-CoA <=> CoA + Acetoacetyl-CoA (R00238, EC 2.3.1.9). Catalysed by acetyl-CoA C-acetyltransferase: NHM04_08035.
